Organism: Capsicum annuum
Source: MapMan bin assignment (PLAZA 5.0)

Genes assigned to this bin (3):
- CAN.G798.42
- CAN.G47.10
- CAN.G1060.3

MapMan bin: Protein biosynthesis > ribosome biogenesis > small ribosomal subunit (SSU) > SSU proteome > component RPS12
Identifier: 17.1.3.1.13
Parent bin: Protein biosynthesis > ribosome biogenesis > small ribosomal subunit (SSU) > SSU proteome
